Catabolism of benzyl esters into benzoates (areCBA operon) (SMP0646696)

Organism: Bacteroides sp. 2_1_22
Category: Metabolite Pathway / Metabolic
Propagated by homology from SMP0290485

Description:
The areCBA operon in Acinetobacter sp. strain ADP1 is activated in response to the presence of aromatic compounds, particularly benzyl acetate, which diffuses into the bacterial cell when its extracellular concentration reaches a threshold level. Upon entry into the cell, benzyl acetate serves as an inducer that triggers the transcriptional activation of the operon through the action of the regulatory protein AreR. AreR, a member of the NtrC/XylR family, binds to specific regulatory sequences located upstream of the promoter region of the areCBA operon, enhancing the RNA polymerase recruitment and initiation of transcription. The operon comprises three genes: areA, areB, and areC. The AreA protein, an esterase, catalyzes the hydrolysis of benzyl acetate, converting it into benzyl alcohol and acetic acid, thereby initiating the degradation process. Subsequently, the alcohol is converted into benzaldehyde by the action of AreB, an alcohol dehydrogenase, which facilitates the oxidation of benzyl alcohol to its corresponding aldehyde. Finally, AreC, a dehydrogenase, further processes benzaldehyde into salicylate, which integrates into the β-ketoadipate pathway for subsequent degradation, allowing the bacteria to utilize these aromatic compounds as carbon sources. This structured sequence of reactions, coupled with AreR's regulatory function, ensures efficient catabolism of benzyl alkanoates, allowing Acinetobacter sp. strain ADP1 to thrive in environments rich in these compounds. The coordinate induction of the areCBA operon through AreR exemplifies a finely tuned mechanism that responds dynamically to environmental cues, ultimately facilitating the bacterium's adaptability and metabolic versatility.

Proteins:
UDP-2,3-diacylglucosamine hydrolase

Genes in the diagram:
areC

Compounds and other labels in the diagram:
Acetic acid; Benzaldehyde; Benzyl acetate; Benzyl alcohol; Hydrogen Ion; NAD; NADH; Promoter; Protein; Water; Zinc (II) ion